A KEGG organism pathway
Organism: Parus major (Great Tit) (Eukaryotes > Animals > Birds > Passeriformes)
Projected from a reference pathway through KEGG orthologs, so not all of it need apply to this organism.

## Interactions and regulation (reference wiring, genes placed by orthology)
Key: -> activation, -| inhibition, => induced expression, =| repressed expression, --- binding, -+- dissociation, ..> indirect effect, -/- lost interaction, ... state change.
TNFSF10 -> 107205625 [TNFRSF10A_B]/107213952 [TNFRSF10A_B]
107205625 [TNFRSF10A_B]/107213952 [TNFRSF10A_B] -> FADD
FADD -> CASP8/117244691 [CASP8]; CASP10
CASP10 -> BID
CASP8/117244691 [CASP8] -> CASP6; CASP3; CASP7; BID
CASP6 -| LMNA group (LMNA, LMNB1, LMNB2, 107209405 [LMNB]); ACTB/ACTG1/107209164 [ACTB_G1]
CASP7 -| PARP1/PARP3; ACTB/ACTG1/107209164 [ACTB_G1]
CASP3 -| SPTAN1; PARP1/PARP3; DFFA; ACTB/ACTG1/107209164 [ACTB_G1]
FASLG -> FAS
FAS -> FADD
CFLAR -| CASP8/117244691 [CASP8]; CASP10
the complex of TRAF2 + ERN2/ERN1 -> MAP3K5
MAP3K5 -> MAPK10/MAPK8/MAPK9 (phosphorylation)
MAPK10/MAPK8/MAPK9 -| BCL2L1; BCL2 (phosphorylation)
MAPK10/MAPK8/MAPK9 -> BID
MAPK10/MAPK8/MAPK9 -> JUN; FOS (phosphorylation)
BCL2 -| BAX; BAK1
BCL2L1 -| BAX; BAK1
FOS => FAS; FASLG; BCL2L11
JUN => FAS; FASLG; BCL2L11
EIF2AK3 phosphorylates EIF2S1
EIF2S1 -> ATF4
ATF4 => DDIT3
DDIT3 -| BCL2L1; BCL2 (indirect effect)
Calcium cation -> CAPN11/CAPN2
TNFRSF1A -> the complex of FADD + TRADD; the complex of TRAF2 + RIPK1 + TRADD
the complex of FADD + TRADD -> CASP8/117244691 [CASP8]; CASP10
TRAF2 -> DAB2IP; MAP3K14
DAB2IP -> MAP3K5
MAP3K14 -> CHUK/IKBKB/IKBKG (phosphorylation)
CHUK/IKBKB/IKBKG phosphorylates NFKBIA
NFKBIA -+- NFKB1
NFKB1 => PTPN13; CFLAR; XIAP group (XIAP, 107210777 [BIRC2_3], 107202602 [BIRC5], 107207386 [BIRC5]); GADD45G/GADD45A/GADD45B; TRAF1/TRAF2; BCL2L1; BCL2A1
the complex of CASP2 + PIDD1 -> BID
CTSB group (CTSB, CTSC, CTSD, CTSH, CTSK, CTSL, CTSO, CTSZ, 107214698 [CTSS]) -| BCL2L1; BCL2; XIAP group
CTSB group -> BID
XIAP group -| CASP9; CASP3; CASP7
CASP9 -| PARP1/PARP3
CASP9 -> CASP6; CASP3; CASP7
MCL1 -| BCL2L11
BCL2L11 -| BCL2L1; BCL2
BCL2L11 -> BAX
DIABLO -| XIAP group
107212672 [SEPT4] -| XIAP group
HTRA2 -| XIAP group
PMAIP1 -| BCL2; BCL2L1
107200910 [CYC] -> CASP9
107200910 [CYC] --- APAF1
APAF1 -> CASP9
NGF -> NTRK1
NTRK1 -> PIK3CA group (PIK3CA, PIK3CB, PIK3CD, PIK3R2, PIK3R1, 107208273 [PIK3R1_2_3]); HRAS/KRAS/NRAS (indirect effect)
HRAS/KRAS/NRAS -> RAF1
RAF1 -> MAP2K1/MAP2K2 (phosphorylation)
MAP2K1/MAP2K2 -> MAPK1 (phosphorylation)
MAPK1 => BCL2 (indirect effect)
PIK3CA group -> Phosphatidylinositol-3,4,5-trisphosphate
Phosphatidylinositol-3,4,5-trisphosphate -> PDPK1
PDPK1 -> AKT3/AKT1 (phosphorylation)
AKT3/AKT1 -> CHUK/IKBKB/IKBKG (phosphorylation)
CSF2RB -> HRAS/KRAS/NRAS
CSF2RB -> PIK3CA group (indirect effect)

## Genes
TNFSF10 (107208991): tumor necrosis factor ligand superfamily member 10 [K04721]
107205625: LOW QUALITY PROTEIN: tumor necrosis factor receptor superfamily member 26-like [K04722]
107213952: LOW QUALITY PROTEIN: tumor necrosis factor receptor superfamily member 10B-like [K04722]
FASLG (107207877): tumor necrosis factor ligand superfamily member 6 [K04389]
FAS (107206851): tumor necrosis factor receptor superfamily member 6 [K04390]
FADD (107205253): FAS-associated death domain protein [K02373]
TNFRSF1A (107208773): tumor necrosis factor receptor superfamily member 1A isoform X2 [K03158]
TRADD (107210000): tumor necrosis factor receptor type 1-associated DEATH domain protein [K03171]
CFLAR (107207333): CASP8 and FADD-like apoptosis regulator isoform X1 [K04724]
CASP8 (107207226): caspase-8 isoform X1 [K04398; EC 3.4.22.61]
117244691: caspase-8-like isoform X1 [K04398; EC 3.4.22.61]
CASP10 (107207334): caspase-10 [K04400; EC 3.4.22.63]
CASP6 (107203274): caspase-6 [K04396; EC 3.4.22.59]
CASP3 (107203069): caspase-3 [K02187; EC 3.4.22.56]
CASP7 (107207062): caspase-7 isoform X1 [K04397; EC 3.4.22.60]
BID (107204331): BH3-interacting domain death agonist isoform X1 [K04726]
BAX (107199046): apoptosis regulator BAX [K02159]
BAK1 (107215027): bcl-2 homologous antagonist/killer isoform X2 [K14021]
DIABLO (107211772): diablo homolog, mitochondrial isoform X1 [K10522]
107212672: septin-5-like [K16943]
HTRA2 (107203523): serine protease HTRA2, mitochondrial [K08669; EC 3.4.21.108]
107200910: cytochrome c [K08738]
APAF1 (107204470): apoptotic protease-activating factor 1 isoform X3 [K02084]
CASP9 (107213687): caspase-9 isoform X2 [K04399; EC 3.4.22.62]
107198580: tubulin alpha-1C chain-like [K07374]
107198581: tubulin alpha-1B chain-like [K07374]
TUBAL3 (107204161): tubulin alpha chain-like 3 [K07374]
TUBA8 (107204967): tubulin alpha-8 chain [K07374]
TUBA4A (107207622): tubulin alpha-4A chain isoform X1 [K07374]
TUBA3C (107209044): tubulin alpha-3C chain [K07374]
107214939: tubulin alpha-8 chain [K07374]
MCL1 (107198998): induced myeloid leukemia cell differentiation protein Mcl-1 [K02539]
107209164: actin, cytoplasmic type 5 [K05692]
ACTB (107211173): actin, cytoplasmic 1 [K05692]
ACTG1 (107212453): actin, cytoplasmic 2 [K05692]
SPTAN1 (107212001): spectrin alpha chain, non-erythrocytic 1 isoform X8 [K06114]
LMNA (107214592): lamin [K12641]
LMNB1 (107198425): lamin-B1 [K07611]
107209405: lamin-L(III)-like isoform X1 [K07611]
LMNB2 (107215552): lamin-B2 [K07611]
PARP1 (107202247): poly [ADP-ribose] polymerase 1 [K24070; EC 2.4.2.30]
PARP3 (107210484): protein mono-ADP-ribosyltransferase PARP3 [K10798; EC 2.4.2.-]
DFFA (107213664): DNA fragmentation factor subunit alpha [K02310]
DFFB (107213585): DNA fragmentation factor subunit beta [K02311; EC 3.-.-.-]
ENDOG (107212066): endonuclease G, mitochondrial [K01173]
AIFM1 (107204028): apoptosis-inducing factor 1, mitochondrial [K04727; EC 1.-.-.-]
ERN2 (107211358): serine/threonine-protein kinase/endoribonuclease IRE2 [K08852; EC 2.7.11.1, 3.1.26.-]
ERN1 (107212393): serine/threonine-protein kinase/endoribonuclease IRE1 isoform X3 [K08852; EC 2.7.11.1, 3.1.26.-]
TRAF2 (107212160): TNF receptor-associated factor 2 isoform X2 [K03173; EC 2.3.2.27]
ITPR1 (107210255): inositol 1,4,5-trisphosphate receptor type 1 isoform X3 [K04958]
ITPR2 (107204618): inositol 1,4,5-trisphosphate receptor type 2 isoform X1 [K04959]
ITPR3 (107214964): inositol 1,4,5-trisphosphate receptor type 3 isoform X1 [K04960]
CAPN11 (107202038): calpain-11 [K01367; EC 3.4.22.52]
CAPN2 (107202529): calpain-2 catalytic subunit [K03853; EC 3.4.22.53]
EIF2AK3 (107203374): eukaryotic translation initiation factor 2-alpha kinase 3 [K08860; EC 2.7.11.1]
EIF2S1 (107206272): eukaryotic translation initiation factor 2 subunit 1 [K03237]
ATF4 (107204914): cyclic AMP-dependent transcription factor ATF-4 [K04374]
DDIT3 (107199033): DNA damage-inducible transcript 3 protein [K04452]
CTSB (107202448): cathepsin B [K01363; EC 3.4.22.1]
CTSC (107211449): dipeptidyl peptidase 1 [K01275; EC 3.4.14.1]
CTSD (107206041): cathepsin D isoform X2 [K01379; EC 3.4.23.5]
CTSH (107209076): pro-cathepsin H [K01366; EC 3.4.22.16]
CTSK (107214633): cathepsin K [K01371; EC 3.4.22.38]
CTSL (107198348): cathepsin L1 isoform X2 [K01365; EC 3.4.22.15]
CTSO (107203397): cathepsin O isoform X1 [K01374; EC 3.4.22.42]
107214698: cathepsin S-like [K01368; EC 3.4.22.27]
CTSZ (107213248): cathepsin Z [K08568; EC 3.4.18.1]
107210777: inhibitor of apoptosis protein isoform X1 [K16060]
XIAP (107203935): E3 ubiquitin-protein ligase XIAP isoform X1 [K04725; EC 2.3.2.27]
107202602: baculoviral IAP repeat-containing protein 5-like [K08731]
107207386: baculoviral IAP repeat-containing protein 5.1-like [K08731]
BCL2L11 (107201222): bcl-2-like protein 11 [K16341]
BCL2L1 (107213269): bcl-2-like protein 1 [K04570]
BCL2 (107200701): apoptosis regulator Bcl-2 [K02161]
RIPK1 (107199939): receptor-interacting serine/threonine-protein kinase 1 isoform X1 [K02861; EC 2.7.11.1]
DAB2IP (107212003): disabled homolog 2-interacting protein isoform X1 [K19901]
MAP3K5 (107201551): mitogen-activated protein kinase kinase kinase 5 [K04426; EC 2.7.11.25]
MAPK10 (107203419): mitogen-activated protein kinase 10 isoform X1 [K04440; EC 2.7.11.24]
MAPK8 (107206805): mitogen-activated protein kinase 8 isoform X1 [K04440; EC 2.7.11.24]
MAPK9 (107210724): mitogen-activated protein kinase 9 isoform X1 [K04440; EC 2.7.11.24]
JUN (107208073): transcription factor AP-1 [K04448]
FOS (107206453): proto-oncogene c-Fos [K04379]
MAP3K14 (107215307): mitogen-activated protein kinase kinase kinase 14 isoform X1 [K04466; EC 2.7.11.25]
CHUK (107206726): inhibitor of nuclear factor kappa-B kinase subunit alpha [K04467; EC 2.7.11.10]
IKBKB (107213912): inhibitor of nuclear factor kappa-B kinase subunit beta isoform X1 [K07209; EC 2.7.11.10]
IKBKG (107198881): NF-kappa-B essential modulator isoform X1 [K07210]
NFKBIA (107205249): NF-kappa-B inhibitor alpha [K04734]
NFKB1 (107202925): nuclear factor NF-kappa-B p105 subunit isoform X1 [K02580]
PTPN13 (107203365): tyrosine-protein phosphatase non-receptor type 13 isoform X1 [K02374]
GADD45G (107198526): growth arrest and DNA damage-inducible protein GADD45 gamma [K04402]
GADD45A (107208453): growth arrest and DNA damage-inducible protein GADD45 alpha [K04402]
GADD45B (107215503): growth arrest and DNA damage-inducible protein GADD45 beta [K04402]
TRAF1 (107212135): TNF receptor-associated factor 1 isoform X1 [K03172]
BCL2A1 (107209179): bcl-2-related protein A1 [K02162]
ATM (107201670): serine-protein kinase ATM isoform X1 [K04728; EC 2.7.11.1]
PIDD1 (107206457): p53-induced death domain-containing protein 1 [K10130]
PMAIP1 (107216430): phorbol-12-myristate-13-acetate-induced protein 1 [K10131]
CASP2 (107210261): caspase-2 isoform X1 [K02186; EC 3.4.22.55]
NGF (107214905): beta-nerve growth factor [K02582]
NTRK1 (107214529): high affinity nerve growth factor receptor [K03176; EC 2.7.10.1]
CSF2RB (107205132): cytokine receptor common subunit beta isoform X1 [K04738]
PIK3CA (107208827): phosphatidylinositol 4,5-bisphosphate 3-kinase catalytic subunit alpha isoform isoform X1 [K00922; EC 2.7.1.153]
PIK3CB (107208852): phosphatidylinositol 4,5-bisphosphate 3-kinase catalytic subunit beta isoform [K00922; EC 2.7.1.153]
PIK3CD (107213667): phosphatidylinositol 4,5-bisphosphate 3-kinase catalytic subunit delta isoform [K00922; EC 2.7.1.153]
107208273: phosphatidylinositol 3-kinase regulatory subunit gamma isoform X1 [K02649]
PIK3R2 (107215603): phosphatidylinositol 3-kinase regulatory subunit beta [K02649]
PIK3R1 (107216262): phosphatidylinositol 3-kinase regulatory subunit alpha isoform X1 [K02649]
PDPK1 (107211032): 3-phosphoinositide-dependent protein kinase 1 isoform X1 [K06276; EC 2.7.11.1]
AKT3 (107201442): RAC-gamma serine/threonine-protein kinase [K04456; EC 2.7.11.1]
AKT1 (107205807): RAC-alpha serine/threonine-protein kinase [K04456; EC 2.7.11.1]
HRAS (107205559): GTPase HRas [K02833]
KRAS (107204562): GTPase KRas isoform X1 [K07827]
NRAS (107214761): GTPase NRas [K07828]
RAF1 (107210130): RAF proto-oncogene serine/threonine-protein kinase isoform X1 [K04366; EC 2.7.11.1]
MAP2K1 (107209483): dual specificity mitogen-activated protein kinase kinase 1 [K04368; EC 2.7.12.2]
MAP2K2 (107215477): dual specificity mitogen-activated protein kinase kinase 2 [K04369; EC 2.7.12.2]
MAPK1 (107211727): mitogen-activated protein kinase 1 [K04371; EC 2.7.11.24]

## Compounds on the reference map, across all species
Hydrogen peroxide; Calcium cation; Sphingosine; Phosphatidylinositol-3,4,5-trisphosphate

Name of this pathway: Apoptosis - Parus major (Great Tit)
KEGG pathway pmaj04210
Class: Cellular Processes > Cell growth and death

Apoptosis is a genetically programmed process for the elimination of damaged or redundant cells by activation of caspases (aspartate-specific cysteine proteases). The onset of apoptosis is controlled by numerous interrelating processes. The 'extrinsic' pathway involves stimulation of members of the tumor necrosis factor (TNF) receptor subfamily, such as TNFRI, CD95/Fas or TRAILR (death receptors), located at the cell surface, by their specific ligands, such as TNF-alpha, FasL or TRAIL, respectively. The 'intrinsic' pathway is activated mainly by non-receptor stimuli, such as DNA damage, ER stress, metabolic stress, UV radiation or growth-factor deprivation. The central event in the 'intrinsic' pathway is the mitochondrial outer membrane permeabilization (MOMP), which leads to the release of cytochrome c. These two pathways converge at the level of effector caspases, such as caspase-3 and caspase-7. The third major pathway is initiated by the constituents of cytotoxic granules (e.g. Perforin and Granzyme B) that are released by CTLs (cytotoxic T-cells) and NK (natural killer) cells. Granzyme B, similarly to the caspases, cleaves its substrates after aspartic acid residues, suggesting that this protease has the ability to activate members of the caspase family directly. It is the balance between the pro-apoptotic and anti-apoptotic signals that eventually determines whether cells will undergo apoptosis, survive or proliferate. TNF family of ligands activates anti-apoptotic or cell-survival signals as well as apoptotic signals. NGF and Interleukin-3 promotes the survival, proliferation and differentiation of neurons or hematopoietic cells, respectively. Withdrawal of these growth factors leads to cell death, as described above.

## Related pathways
MAPK signaling pathway; Calcium signaling pathway; p53 signaling pathway; Protein processing in endoplasmic reticulum
